Protoheme biosynthesis in Stenotrophobium rhamnosiphilum

Class: Porphyrin-containing compound metabolism. Proteins placed by automatic annotation (unreviewed entries).

Sub-pathway: protoheme from protoporphyrin-IX
Step 1 of 1: protoporphyrin ferrochelatase (EC 4.98.1.1); coproporphyrin ferrochelatase (EC 4.99.1.9). Genes: hemH (CJD38_01140, A0A2T5MJK1)
  heme b + 2 H(+) = protoporphyrin IX + Fe(2+) [RHEA:22584]
  Fe-coproporphyrin III + 2 H(+) = coproporphyrin III + Fe(2+) [RHEA:49572]

Not placed at a step:
Other members. Genes: CJD38_09285 (A0A2T5MG01)
